One subsystem of EMBL GEMs Frankia alni ACN14a ACN14A, a genome-scale metabolic model of Frankia alni ACN14a ACN14A: 3 reactions and 2 genes.
The model file names no subsystems; reactions are grouped by the subsystem or pathway that their identifiers have in BiGG, VMH, KEGG or MetaCyc, so a group may be only a fragment of its pathway.

reaction | equation | compartment | EC | gene rule | PMID
HPA permease | H+ [periplasm] + 3 Hydroxyphenylacetic acid [periplasm] → H+ [cytosol] + 3 Hydroxyphenylacetic acid [cytosol] | several | - | WP_041938977.1 | -
HPA monooxygenase | H+ + NADH + O2 + 3 Hydroxyphenylacetic acid → H2O + NAD+ + 3-4-Dihydroxyphenylacetate | cytosol | 1.14.14.9 | - | -
Phenylacetic acid transport via outer membrane porin | Phenylacetic acid [extracellular space] ⇌ Phenylacetic acid [periplasm] | several | - | WP_011606187.1 | -

Genes: WP_041938977.1, WP_011606187.1

Subsystem: Aromatic Acid Breakdown